MapMan bin: Phytohormone action > abscisic acid > perception and signalling > signal transducer (AIP2)
Species: Chenopodium quinoa
Database: MapMan bin assignment (PLAZA 5.0)
Identifier: 11.1.2.2
Parent bin: Phytohormone action > abscisic acid > perception and signalling

Genes assigned to this bin (2):
- AUR62038076
- AUR62038171
